Organism: Marchantia polymorpha
Source: MapMan bin assignment (PLAZA 5.0)

T3-class gamma-glutamyl transpeptidase (1):
Mapoly0026s0074

MapMan bin: Protein homeostasis > proteolysis > threonine-type peptidase activities
Identifier: 19.4.4
Parent bin: Protein homeostasis > proteolysis
Child terms with annotated genes: Protein homeostasis > proteolysis > threonine-type peptidase activities > T3-class gamma-glutamyl transpeptidase (GGT) (1)
